Organism: Brucella melitensis bv. 1 str. 16M. Proteins placed by automatic annotation (unreviewed entries).

Sub-pathway: D-ribose 5-phosphate from beta-D-ribopyranose
Step 2 of 2: ribokinase (EC 2.7.1.15). Genes: rbsK (BMEII0089, Q8YDT6)
  D-ribose + ATP = D-ribose 5-phosphate + ADP + H(+) [RHEA:13697]

Pathway: D-ribose degradation (carbohydrate metabolism) in Brucella melitensis bv. 1 str. 16M.
